MapMan bin: Protein biosynthesis > translation initiation > Pre-Initiation Complex (PIC) module > eIF2 Met-tRNA binding factor activity
Species: Ceratophyllum demersum
Database: MapMan bin assignment (PLAZA 5.0)
Identifier: 17.4.1.2
Parent bin: Protein biosynthesis > translation initiation > Pre-Initiation Complex (PIC) module
Child terms with annotated genes: Protein biosynthesis > translation initiation > Pre-Initiation Complex (PIC) module > eIF2 Met-tRNA binding factor activity > eIF2 Met-tRNA binding factor complex (4); Protein biosynthesis > translation initiation > Pre-Initiation Complex (PIC) module > eIF2 Met-tRNA binding factor activity > eIF2-GTP hydrolysis activating factor (eIF5) (2); Protein biosynthesis > translation initiation > Pre-Initiation Complex (PIC) module > eIF2 Met-tRNA binding factor activity > eIF2-GDP recycling complex (eIF2B) (6); Protein biosynthesis > translation initiation > Pre-Initiation Complex (PIC) module > eIF2 Met-tRNA binding factor activity > eIF2-regulatory factor (eIF5C) (2); Protein biosynthesis > translation initiation > Pre-Initiation Complex (PIC) module > eIF2 Met-tRNA binding factor activity > eIF2-alpha kinase (GCN2) (1); Protein biosynthesis > translation initiation > Pre-Initiation Complex (PIC) module > eIF2 Met-tRNA binding factor activity > eIF2-alpha kinase co-activator (ILITHYIA/GCN1) (2); Protein biosynthesis > translation initiation > Pre-Initiation Complex (PIC) module > eIF2 Met-tRNA binding factor activity > eIF2-alpha kinase regulator (GCN20) (1)

Protein biosynthesis > translation initiation > Pre-Initiation Complex (PIC) module > eIF2 Met-tRNA binding factor activity > eIF2 Met-tRNA binding factor complex (4):
- CDE02G4388
- CDE05G1846
- CDE01G0663
- CDE08G1492

Protein biosynthesis > translation initiation > Pre-Initiation Complex (PIC) module > eIF2 Met-tRNA binding factor activity > eIF2-GTP hydrolysis activating factor (eIF5) (2):
- CDE07G1436
- CDE06G1778

Protein biosynthesis > translation initiation > Pre-Initiation Complex (PIC) module > eIF2 Met-tRNA binding factor activity > eIF2-GDP recycling complex (eIF2B) (6):
- CDE08G0498
- CDE09G1267
- CDE01G0476
- CDE07G1968
- CDE05G0178
- CDE02G2012

Protein biosynthesis > translation initiation > Pre-Initiation Complex (PIC) module > eIF2 Met-tRNA binding factor activity > eIF2-regulatory factor (eIF5C) (2):
CDE02G2989 CDE06G0032

Protein biosynthesis > translation initiation > Pre-Initiation Complex (PIC) module > eIF2 Met-tRNA binding factor activity > eIF2-alpha kinase (GCN2) (1):
CDE02G1871

Protein biosynthesis > translation initiation > Pre-Initiation Complex (PIC) module > eIF2 Met-tRNA binding factor activity > eIF2-alpha kinase co-activator (ILITHYIA/GCN1) (2):
- CDE09G0101
- CDE09G0882

Protein biosynthesis > translation initiation > Pre-Initiation Complex (PIC) module > eIF2 Met-tRNA binding factor activity > eIF2-alpha kinase regulator (GCN20) (1):
CDE06G2334
